# beta-Lactam resistance - Pseudoalteromonas nigrifaciens
KEGG pathway png01501
Organism: Pseudoalteromonas nigrifaciens (Prokaryotes > Bacteria > other Gammaproteobacteria > Pseudoalteromonas)
Projected from a reference pathway through KEGG orthologs, so not all of it need apply to this organism.
Class: Human Diseases > Drug resistance: antimicrobial

Interactions and regulation (reference wiring, genes placed by orthology)
ampC inhibits beta-Lactam antibiotics.
beta-Lactam antibiotics inhibits mrcA, mrdA, ftsI and the complex of acrB/PNIG_a0226 [acrB] + acrA/PNIG_a2949 [acrA]/PNIG_a0227 [acrA] + tolC/oprM.
beta-Lactam antibiotics indirectly activates ampG.
ampG indirectly activates nagZ.

Genes
ampG (PNIG_a2920): MFS transporter, PAT family, beta-lactamase induction signal transducer AmpG [K08218]
nagZ (PNIG_b0082): beta-N-acetylhexosaminidase [K01207; EC 3.2.1.52]
ampC (PNIG_a1042): beta-lactamase class C [K01467; EC 3.5.2.6]
acrA (PNIG_b0449): membrane fusion protein [K03585]
PNIG_a2949: hypothetical protein [K03585]
PNIG_a0227: hypothetical protein [K03585]
acrB (PNIG_b0450): multidrug efflux pump [K18138]
acrB (PNIG_a2951): multidrug efflux pump [K18138]
PNIG_a0226: hypothetical protein [K18138]
oprM (PNIG_b0451): outer membrane protein [K18139]
tolC (PNIG_a3302): outer membrane channel protein [K12340]
mrcA (PNIG_a3471): penicillin-binding protein 1A [K05366; EC 2.4.99.28, 3.4.16.4]
mrdA (PNIG_a1242): penicillin-binding protein 2 [K05515; EC 3.4.16.4]
ftsI (PNIG_a3201): cell division protein FtsI (penicillin-binding protein 3) [K03587; EC 3.4.16.4]
